Clusters of the STRING functional association network
Organism: Capsella rubella

Synthesis of active ubiquitin: roles of E1 and E2 enzymes, and Ubiquitin-activating enzyme E1: R0F123_9BRAS, R0FCF9_9BRAS, R0FCL3_9BRAS, R0FJP2_9BRAS, R0FQE7_9BRAS, R0FR86_9BRAS, R0FV95_9BRAS, R0GHL2_9BRAS, R0GP41_9BRAS, R0GVR6_9BRAS, R0H501_9BRAS
Ubiquitin-activating enzyme E1, and Synthesis of active ubiquitin: roles of E1 and E2 enzymes: R0FCL3_9BRAS, R0FQE7_9BRAS, R0FR86_9BRAS, R0FV95_9BRAS, R0GP41_9BRAS, R0GVR6_9BRAS
E3 ubiquitin-protein ligase HECTD1/TRIP12-like, and Ubiquitin elongating factor core: R0F123_9BRAS, R0FCF9_9BRAS, R0FJP2_9BRAS, R0GHL2_9BRAS, R0H501_9BRAS
Mixed, incl. Ubiquilin, and Ribosomal protein L40e: R0FYL0_9BRAS, R0G413_9BRAS, R0G464_9BRAS, R0G5B4_9BRAS, R0GU26_9BRAS
Ubiquitin conjugating enzyme activity: R0EYB8_9BRAS, R0FBN1_9BRAS, R0G443_9BRAS, R0GIJ7_9BRAS, R0GP50_9BRAS, R0GXQ9_9BRAS, R0H254_9BRAS, R0HV71_9BRAS, R0HZR3_9BRAS, R0IG94_9BRAS, R0IJ31_9BRAS
Synthesis of active ubiquitin: roles of E1 and E2 enzymes, and Insertion of tail-anchored proteins into the endoplasmic reticulum membrane: R0EYB8_9BRAS, R0GP50_9BRAS, R0H254_9BRAS, R0IG94_9BRAS, R0IJ31_9BRAS
Synthesis of active ubiquitin: roles of E1 and E2 enzymes, and Perinuclear region of cytoplasm: R0FBN1_9BRAS, R0GIJ7_9BRAS, R0GXQ9_9BRAS, R0HV71_9BRAS, R0HZR3_9BRAS
Histone ubiquitination: R0GSK1_9BRAS, R0GU22_9BRAS, R0H7P4_9BRAS, R0HYY8_9BRAS, R0IHG2_9BRAS
Mixed, incl. Protein deneddylation, and Cullin: R0ESH2_9BRAS, R0EXI7_9BRAS, R0EXQ4_9BRAS, R0F0G4_9BRAS, R0F1T8_9BRAS, R0F6R6_9BRAS, R0F7Y3_9BRAS, R0FFJ7_9BRAS, R0FKV4_9BRAS, R0FMC8_9BRAS, R0FQP7_9BRAS, R0FRV5_9BRAS, R0FTR0_9BRAS, R0FWU0_9BRAS, R0FZA6_9BRAS, R0GDM0_9BRAS, R0GE88_9BRAS, R0GG29_9BRAS, R0GHK4_9BRAS, R0GIR9_9BRAS, R0GJT3_9BRAS, R0GJT6_9BRAS, R0GKI9_9BRAS, R0GME8_9BRAS, R0GN25_9BRAS, R0GQ91_9BRAS, R0GQN3_9BRAS, R0GS34_9BRAS, R0GWS7_9BRAS, R0GYT4_9BRAS, R0H0E2_9BRAS, R0H463_9BRAS, R0H519_9BRAS, R0H541_9BRAS, R0H706_9BRAS, R0H780_9BRAS, R0H8D3_9BRAS, R0HA91_9BRAS, R0HAQ9_9BRAS, R0HDB9_9BRAS, R0HDI9_9BRAS, R0HFP5_9BRAS, R0HLP2_9BRAS, R0HTD7_9BRAS, R0HXN9_9BRAS, R0I4F5_9BRAS, R0I4N4_9BRAS, R0I6V1_9BRAS, R0I773_9BRAS, R0I9N1_9BRAS, R0IB72_9BRAS, R0IC88_9BRAS, R0IJ83_9BRAS, R0IN23_9BRAS
Mixed, incl. Protein neddylation, and Cullin: R0ESH2_9BRAS, R0EXI7_9BRAS, R0EXQ4_9BRAS, R0F6R6_9BRAS, R0FMC8_9BRAS, R0FQP7_9BRAS, R0FRV5_9BRAS, R0FTR0_9BRAS, R0GE88_9BRAS, R0GG29_9BRAS, R0GIR9_9BRAS, R0GJT6_9BRAS, R0GKI9_9BRAS, R0GN25_9BRAS, R0GS34_9BRAS, R0H706_9BRAS, R0HDI9_9BRAS, R0HLP2_9BRAS, R0HXN9_9BRAS, R0I4F5_9BRAS, R0I4N4_9BRAS, R0I6V1_9BRAS, R0I773_9BRAS, R0I9N1_9BRAS, R0IB72_9BRAS, R0IC88_9BRAS, R0IJ83_9BRAS, R0IN23_9BRAS
Protein neddylation, and Cullin: R0EXI7_9BRAS, R0F6R6_9BRAS, R0FMC8_9BRAS, R0FQP7_9BRAS, R0FRV5_9BRAS, R0FTR0_9BRAS, R0GIR9_9BRAS, R0GJT6_9BRAS, R0H706_9BRAS, R0HDI9_9BRAS, R0HXN9_9BRAS, R0I4F5_9BRAS, R0I4N4_9BRAS, R0I6V1_9BRAS, R0IB72_9BRAS, R0IC88_9BRAS, R0IN23_9BRAS
Protein neddylation, and SCF complex assembly: R0EXI7_9BRAS, R0F6R6_9BRAS, R0FMC8_9BRAS, R0FQP7_9BRAS, R0FRV5_9BRAS, R0FTR0_9BRAS, R0H706_9BRAS, R0HDI9_9BRAS, R0I4F5_9BRAS, R0I6V1_9BRAS, R0IB72_9BRAS, R0IN23_9BRAS
Protein neddylation: R0EXI7_9BRAS, R0F6R6_9BRAS, R0FTR0_9BRAS, R0H706_9BRAS, R0I4F5_9BRAS, R0IN23_9BRAS
SCF complex assembly, and Zinc finger, RING-H2-type: R0FMC8_9BRAS, R0FRV5_9BRAS, R0HDI9_9BRAS, R0I6V1_9BRAS, R0IB72_9BRAS
Skp1 family, dimerisation domain, and Cullin: R0EXQ4_9BRAS, R0GG29_9BRAS, R0GKI9_9BRAS, R0GN25_9BRAS, R0HLP2_9BRAS, R0I9N1_9BRAS
COP9 signalosome, and DNA Damage Recognition in GG-NER: R0F0G4_9BRAS, R0F1T8_9BRAS, R0F7Y3_9BRAS, R0FFJ7_9BRAS, R0FWU0_9BRAS, R0FZA6_9BRAS, R0GDM0_9BRAS, R0GHK4_9BRAS, R0GJT3_9BRAS, R0GME8_9BRAS, R0GQ91_9BRAS, R0GQN3_9BRAS, R0GWS7_9BRAS, R0GYT4_9BRAS, R0H0E2_9BRAS, R0H463_9BRAS, R0H519_9BRAS, R0H541_9BRAS, R0H780_9BRAS, R0H8D3_9BRAS, R0HAQ9_9BRAS, R0HDB9_9BRAS, R0HFP5_9BRAS, R0HTD7_9BRAS
COP9 signalosome: R0F1T8_9BRAS, R0FWU0_9BRAS, R0FZA6_9BRAS, R0GHK4_9BRAS, R0GJT3_9BRAS, R0GME8_9BRAS, R0GQ91_9BRAS, R0GQN3_9BRAS, R0GYT4_9BRAS, R0H463_9BRAS, R0HAQ9_9BRAS, R0HFP5_9BRAS, R0HTD7_9BRAS
COP9 signalosome: R0FWU0_9BRAS, R0GJT3_9BRAS, R0GQ91_9BRAS, R0GYT4_9BRAS, R0HAQ9_9BRAS
COP9 signalosome: R0F1T8_9BRAS, R0FZA6_9BRAS, R0GHK4_9BRAS, R0HFP5_9BRAS, R0HTD7_9BRAS
Mixed, incl. Mono-functional DNA-alkylating methyl methanesulfonate N-term, and Cullin, conserved site: R0F0G4_9BRAS, R0GDM0_9BRAS, R0GWS7_9BRAS, R0H0E2_9BRAS, R0H541_9BRAS, R0H8D3_9BRAS
Elongin complex, and F-box protein At5g50450/At1g67340-like: R0EZ87_9BRAS, R0GC39_9BRAS, R0GMY2_9BRAS, R0HPN4_9BRAS, R0HU66_9BRAS
SKP1 component, POZ domain, and Leucine-rich repeat, cysteine-containing subtype: R0F816_9BRAS, R0FDW7_9BRAS, R0FEF1_9BRAS, R0FIZ4_9BRAS, R0FMF7_9BRAS, R0FMT0_9BRAS, R0FRE2_9BRAS, R0FTD0_9BRAS, R0FTM3_9BRAS, R0FU74_9BRAS, R0FZ13_9BRAS, R0G255_9BRAS, R0GN86_9BRAS, R0GPY0_9BRAS, R0GRW9_9BRAS, R0GW92_9BRAS, R0H2M2_9BRAS, R0H3J0_9BRAS, R0H4E5_9BRAS, R0H4L9_9BRAS, R0H6G6_9BRAS, R0H768_9BRAS, R0H909_9BRAS, R0HC82_9BRAS, R0HE65_9BRAS, R0HH41_9BRAS, R0HKP3_9BRAS, R0HMY7_9BRAS, R0HPD4_9BRAS, R0I667_9BRAS, R0INM5_9BRAS, R0IRN9_9BRAS
SKP1 component, POZ domain, and Leucine-rich repeat, cysteine-containing subtype: R0F816_9BRAS, R0FEF1_9BRAS, R0FIZ4_9BRAS, R0FMT0_9BRAS, R0FRE2_9BRAS, R0FTD0_9BRAS, R0FTM3_9BRAS, R0FU74_9BRAS, R0FZ13_9BRAS, R0G255_9BRAS, R0GN86_9BRAS, R0GPY0_9BRAS, R0GRW9_9BRAS, R0GW92_9BRAS, R0H2M2_9BRAS, R0H3J0_9BRAS, R0H4E5_9BRAS, R0H4L9_9BRAS, R0H6G6_9BRAS, R0H768_9BRAS, R0H909_9BRAS, R0HH41_9BRAS, R0HMY7_9BRAS, R0I667_9BRAS, R0INM5_9BRAS, R0IRN9_9BRAS
SKP1-like, dimerisation domain superfamily, and Phosphatidylinositol 3-kinase binding: R0F816_9BRAS, R0FRE2_9BRAS, R0FTD0_9BRAS, R0FU74_9BRAS, R0G255_9BRAS, R0GN86_9BRAS, R0GPY0_9BRAS, R0GRW9_9BRAS, R0GW92_9BRAS, R0H2M2_9BRAS, R0H3J0_9BRAS, R0H4E5_9BRAS, R0H4L9_9BRAS, R0H6G6_9BRAS, R0H768_9BRAS, R0H909_9BRAS, R0HMY7_9BRAS, R0I667_9BRAS, R0INM5_9BRAS, R0IRN9_9BRAS
SKP1-like, dimerisation domain superfamily, and Phosphatidylinositol 3-kinase binding: R0F816_9BRAS, R0FRE2_9BRAS, R0FTD0_9BRAS, R0FU74_9BRAS, R0G255_9BRAS, R0GPY0_9BRAS, R0GW92_9BRAS, R0H2M2_9BRAS, R0H4E5_9BRAS, R0H6G6_9BRAS, R0H909_9BRAS, R0IRN9_9BRAS
Phosphatidylinositol 3-kinase binding, and SKP1-like, dimerisation domain superfamily: R0FRE2_9BRAS, R0FU74_9BRAS, R0G255_9BRAS, R0GPY0_9BRAS, R0H4E5_9BRAS, R0H909_9BRAS
UBX domain, and Ubiquitin-dependent ERAD pathway: R0F6D8_9BRAS, R0FAJ6_9BRAS, R0FD29_9BRAS, R0FGK0_9BRAS, R0FGS0_9BRAS, R0FNB3_9BRAS, R0FS16_9BRAS, R0FS47_9BRAS, R0FX75_9BRAS, R0FYX6_9BRAS, R0G0Z7_9BRAS, R0G2I9_9BRAS, R0G3G4_9BRAS, R0G511_9BRAS, R0G516_9BRAS, R0GBT9_9BRAS, R0GG09_9BRAS, R0GGM5_9BRAS, R0GHF2_9BRAS, R0GK33_9BRAS, R0GKF8_9BRAS, R0GPK8_9BRAS, R0GRU1_9BRAS, R0GTE7_9BRAS, R0GWY5_9BRAS, R0GZ00_9BRAS, R0GZB2_9BRAS, R0GZS7_9BRAS, R0H0W2_9BRAS, R0H1H1_9BRAS, R0H335_9BRAS, R0H3N0_9BRAS, R0H4B1_9BRAS, R0H5K2_9BRAS, R0H8U2_9BRAS, R0H9B3_9BRAS, R0HAG4_9BRAS, R0HCP7_9BRAS, R0HD24_9BRAS, R0HD57_9BRAS, R0HIN5_9BRAS, R0HIW7_9BRAS, R0HJL6_9BRAS, R0HLE9_9BRAS, R0HSB0_9BRAS, R0I502_9BRAS, R0IAE1_9BRAS, R0IG67_9BRAS, R0IMH6_9BRAS, R0IMX4_9BRAS, R0IQ10_9BRAS
UBX domain, and VCP-NPL4-UFD1 AAA ATPase complex: R0F6D8_9BRAS, R0FAJ6_9BRAS, R0FGS0_9BRAS, R0FNB3_9BRAS, R0FS16_9BRAS, R0FS47_9BRAS, R0G0Z7_9BRAS, R0G3G4_9BRAS, R0G511_9BRAS, R0GKF8_9BRAS, R0GRU1_9BRAS, R0GWY5_9BRAS, R0GZ00_9BRAS, R0GZS7_9BRAS, R0H335_9BRAS, R0H4B1_9BRAS, R0H5K2_9BRAS, R0H8U2_9BRAS, R0H9B3_9BRAS, R0HAG4_9BRAS, R0HD24_9BRAS, R0HD57_9BRAS, R0HIN5_9BRAS, R0HIW7_9BRAS, R0HJL6_9BRAS, R0HSB0_9BRAS, R0I502_9BRAS, R0IG67_9BRAS, R0IMX4_9BRAS
UBX domain, and VCP-NPL4-UFD1 AAA ATPase complex: R0F6D8_9BRAS, R0FGS0_9BRAS, R0FNB3_9BRAS, R0FS16_9BRAS, R0G0Z7_9BRAS, R0G3G4_9BRAS, R0GKF8_9BRAS, R0GWY5_9BRAS, R0GZ00_9BRAS, R0GZS7_9BRAS, R0H335_9BRAS, R0H4B1_9BRAS, R0H5K2_9BRAS, R0H8U2_9BRAS, R0HAG4_9BRAS, R0HD24_9BRAS, R0HD57_9BRAS, R0HIN5_9BRAS, R0HIW7_9BRAS, R0HJL6_9BRAS, R0HSB0_9BRAS, R0I502_9BRAS, R0IG67_9BRAS
UBX domain, and Spindle disassembly: R0F6D8_9BRAS, R0FGS0_9BRAS, R0FNB3_9BRAS, R0FS16_9BRAS, R0GWY5_9BRAS, R0GZS7_9BRAS, R0H8U2_9BRAS, R0HAG4_9BRAS, R0HIW7_9BRAS, R0HJL6_9BRAS, R0HSB0_9BRAS, R0IG67_9BRAS
Mixed, incl. Spindle disassembly, and PUB domain: R0F6D8_9BRAS, R0FGS0_9BRAS, R0FNB3_9BRAS, R0H8U2_9BRAS, R0HJL6_9BRAS, R0HSB0_9BRAS, R0IG67_9BRAS
Mixed, incl. Ufd1-like, Nn domain, and Domain present in ubiquitin-regulatory proteins: R0G0Z7_9BRAS, R0G3G4_9BRAS, R0GKF8_9BRAS, R0H335_9BRAS, R0H4B1_9BRAS, R0H5K2_9BRAS, R0HD24_9BRAS, R0HD57_9BRAS, R0HIN5_9BRAS, R0I502_9BRAS
Ufd1-like, Nn domain, and Ovarian tumor domain proteases: R0G0Z7_9BRAS, R0G3G4_9BRAS, R0GKF8_9BRAS, R0H335_9BRAS, R0H4B1_9BRAS
Mixed, incl. ER ubiquitin ligase complex, and Sel1-like repeats.: R0FD29_9BRAS, R0FGK0_9BRAS, R0FX75_9BRAS, R0G2I9_9BRAS, R0G516_9BRAS, R0GBT9_9BRAS, R0GG09_9BRAS, R0GGM5_9BRAS, R0GHF2_9BRAS, R0GK33_9BRAS, R0GPK8_9BRAS, R0GTE7_9BRAS, R0GZB2_9BRAS, R0H0W2_9BRAS, R0H1H1_9BRAS, R0H3N0_9BRAS, R0HCP7_9BRAS, R0HLE9_9BRAS, R0IMH6_9BRAS, R0IQ10_9BRAS
Mixed, incl. Derlin, and ERAD-associated E3 ubiquitin-protein ligase component HRD3: R0FGK0_9BRAS, R0GBT9_9BRAS, R0GG09_9BRAS, R0GGM5_9BRAS, R0GHF2_9BRAS, R0GK33_9BRAS, R0H0W2_9BRAS, R0H1H1_9BRAS, R0HCP7_9BRAS, R0IMH6_9BRAS
Mixed, incl. MRH domain, and ERAD-associated E3 ubiquitin-protein ligase component HRD3: R0GBT9_9BRAS, R0GG09_9BRAS, R0GHF2_9BRAS, R0GK33_9BRAS, R0H0W2_9BRAS
Mixed, incl. Mitochondrial biogenesis AIM24, and Lipid transport: R0G2I9_9BRAS, R0G516_9BRAS, R0GTE7_9BRAS, R0GZB2_9BRAS, R0H3N0_9BRAS, R0HLE9_9BRAS
Mixed, incl. Catabolite repression, and Regulation of cell cycle checkpoint: R0F0J9_9BRAS, R0F5U6_9BRAS, R0FRF8_9BRAS, R0G396_9BRAS, R0GFV6_9BRAS, R0GRJ4_9BRAS, R0GW91_9BRAS, R0HCW7_9BRAS, R0HHX9_9BRAS, R0HNL9_9BRAS, R0HYU3_9BRAS, R0IAY4_9BRAS
Mixed, incl. Catabolite repression, and Negative regulation of reciprocal meiotic recombination: R0F5U6_9BRAS, R0FRF8_9BRAS, R0G396_9BRAS, R0HCW7_9BRAS, R0HNL9_9BRAS, R0IAY4_9BRAS
Inactivation of APC/C via direct inhibition of the APC/C complex, and Regulation of ubiquitin protein ligase activity: R0F598_9BRAS, R0FAB3_9BRAS, R0FF72_9BRAS, R0FKX6_9BRAS, R0FPL5_9BRAS, R0FWC6_9BRAS, R0G387_9BRAS, R0G6E1_9BRAS, R0G6J1_9BRAS, R0G7T3_9BRAS, R0G969_9BRAS, R0GD26_9BRAS, R0GG52_9BRAS, R0GHD0_9BRAS, R0GL04_9BRAS, R0GP55_9BRAS, R0GPR3_9BRAS, R0GPS2_9BRAS, R0GR09_9BRAS, R0GUL5_9BRAS, R0GYL7_9BRAS, R0H641_9BRAS, R0H6R8_9BRAS, R0H7A4_9BRAS, R0H7I3_9BRAS, R0H8Z3_9BRAS, R0HCV8_9BRAS, R0HF58_9BRAS, R0HFL9_9BRAS, R0HHH0_9BRAS, R0HIK2_9BRAS, R0I9E3_9BRAS, R0I9W8_9BRAS, R0IE08_9BRAS, R0IGW5_9BRAS, R0IHZ0_9BRAS, R0IM80_9BRAS
